Organism: Thermaerobacillus caldiproteolyticus. Proteins placed by automatic annotation (unreviewed entries).

Member: glucose-6-phosphate isomerase (EC 5.3.1.9). Genes: pgi (HNR31_002378, A0A7W0BZ26)
  alpha-D-glucose 6-phosphate = beta-D-fructose 6-phosphate [RHEA:11816]
Member: triose-phosphate isomerase (EC 5.3.1.1). Genes: tpiA (HNR31_002515, A0A7W0BZK9)
  D-glyceraldehyde 3-phosphate = dihydroxyacetone phosphate [RHEA:18585]
Member: phosphoenolpyruvate carboxykinase (ATP) (EC 4.1.1.49). Genes: pckA (HNR31_000641, A0A7V9Z4I8)
  oxaloacetate + ATP = phosphoenolpyruvate + ADP + CO2 [RHEA:18617]
Member: L-serine ammonia-lyase (EC 4.3.1.17). Genes: HNR31_000801 (A0A7W0BZ18)
  L-serine = pyruvate + NH4(+) [RHEA:19169]

Pathway: gluconeogenesis (carbohydrate biosynthesis) in Thermaerobacillus caldiproteolyticus.
